# Protein homeostasis > autophagy

Organism: Solanum lycopersicum
Source: MapMan bin assignment (MapMan store resource 539)

Protein homeostasis > autophagy > initiation complex (8):
- LOC101244264 (autophagy-related protein 13)
- LOC101247744 (serine/threonine-protein kinase ATG1c)
- LOC101251393 (autophagy-related protein 11)
- LOC101253244 (autophagy-related protein 101)
- LOC101263274 (autophagy-related protein 101)
- LOC101265495 (serine/threonine-protein kinase ATG1c-like)
- LOC101268335 (serine/threonine-protein kinase ATG1t)
- Solyc06g072980

Protein homeostasis > autophagy > nucleation complexes (9):
- LOC101266762 (UV radiation resistance-associated gene protein-like)
- LOC101251685 (MATH domain-containing protein)
- Solyc04g012170
- atg6 (beclin 1 protein)
- LOC101264619 (uncharacterized LOC101264619)
- LOC101250591 (phosphatidylinositol 3-kinase, root isoform)
- LOC101260404 (TNF receptor-associated factor homolog 1b-like)
- LOC101267449 (TNF receptor-associated factor homolog 1b-like)
- LOC113002616 (MATH domain-containing protein)

Protein homeostasis > autophagy > phagophore expansion (37):
LOC101260283, LOC101249673, Solyc10g006270, LOC101253026, LOC101251945, LOC101259616, LOC101256948, LOC101253062, LOC100736469, LOC101254295, LOC101254474, Solyc06g048510, ATG8a, LOC101260820, LOC101255009, LOC101254240, Solyc06g043140, LOC101262344, LOC101256401, LOC104645843, Solyc12g005230, LOC100736470, Solyc08g074340, LOC101244402, Solyc03g111740,
Solyc02g036380, Solyc08g082050, LOC101260247, LOC101268268, LOC101254702, LOC101264446, LOC101246793, Solyc01g094770, Solyc07g064060, Solyc01g099400, LOC101249556, Solyc04g076720

Identifier: 19.3
Parent bin: Protein homeostasis
Child terms with annotated genes: Protein homeostasis > autophagy > initiation complex (8); Protein homeostasis > autophagy > nucleation complexes (9); Protein homeostasis > autophagy > phagophore expansion (37)
